DNA strand Elongation

Organism: Oryza punctata
Source: Plant Reactome R-OPU-9675823; GO: DNA strand elongation involved in DNA replication (GO:0006271)

Inferred computationally, by protein orthology, from the curated rice pathway; names of forms and residue numbers follow that pathway's proteins.

Parent pathway: Synthesis of DNA
Contains the pathways:
- Lagging strand synthesis
- Leading strand synthesis

Genes (sub-pathways included) (14): OPUNC01G06460, OPUNC01G09530, OPUNC01G37330, OPUNC02G31760, OPUNC02G33620, OPUNC03G02040, OPUNC03G34010, OPUNC04G19820, OPUNC06G23380, OPUNC07G10050, OPUNC11G05130, OPUNC11G14470, OPUNC12G04590, OPUNC12G06740